# fosphenytoin pharmacodynamics pathway

Organism: Rattus rattus
Source: Rat Genome Database Pathway Ontology annotations
Evidence codes: ISO sequence orthology

The pathway of fosphenytoin-target interaction and of the biochemical or physiological responses to drug. Fosphenytoin is a water-soluble phenytoin prodrug used for the treatment of epilepsy. Genetic variations can cause differences in the response of the organism to the drug.

Genes annotated directly: ISO from SMPDB (52):
- Abcc8 (ATP binding cassette subfamily C member 8)
- Abcc9 (ATP binding cassette subfamily C member 9)
- Adrb1 (adrenoceptor beta 1)
- Agtr1 (angiotensin II receptor type 1)
- Atp1a1 (ATPase Na+/K+ transporting subunit alpha 1)
- Atp1a3 (ATPase Na+/K+ transporting subunit alpha 3)
- Atp1b1 (ATPase Na+/K+ transporting subunit beta 1)
- Atp1b2 (ATPase Na+/K+ transporting subunit beta 2)
- Atp1b3 (ATPase Na+/K+ transporting subunit beta 3)
- Atp1b4 (ATPase Na+/K+ transporting family member beta 4)
- Atp2a2 (ATPase sarcoplasmic/endoplasmic reticulum Ca2+ transporting 2)
- Cacna1c (calcium voltage-gated channel subunit alpha1 C)
- Cacna1g (calcium voltage-gated channel subunit alpha1 G)
- Cacna1h (calcium voltage-gated channel subunit alpha1 H)
- Cacna2d2 (calcium voltage-gated channel auxiliary subunit alpha2delta 2)
- Cacnb1 (calcium voltage-gated channel auxiliary subunit beta 1)
- Chrm2 (cholinergic receptor muscarinic 2)
- Dlg1 (discs large MAGUK scaffold protein 1)
- Fxyd2 (FXYD domain containing ion transport regulator 2)
- Hcn4 (hyperpolarization activated cyclic nucleotide gated potassium channel 4)
- Itpr1 (inositol 1,4,5-trisphosphate receptor type 1)
- Kcna5 (potassium voltage-gated channel subfamily A member 5)
- Kcnd3 (potassium voltage-gated channel subfamily D member 3)
- Kcne1 (potassium voltage-gated channel subfamily E regulatory subunit 1)
- Kcne2 (potassium voltage-gated channel subfamily E regulatory subunit 2)
- Kcnh2 (potassium voltage-gated channel subfamily H member 2)
- Kcnip2 (potassium voltage-gated channel interacting protein 2)
- Kcnj11 (potassium inwardly rectifying channel subfamily J member 11)
- Kcnj2 (potassium inwardly rectifying channel subfamily J member 2)
- Kcnj3 (potassium inwardly rectifying channel subfamily J member 3)
- Kcnj5 (potassium inwardly rectifying channel subfamily J member 5)
- Kcnj8 (potassium inwardly rectifying channel subfamily J member 8)
- Kcnk1 (potassium two pore domain channel subfamily K member 1)
- Mylk (myosin light chain kinase)
- Plcb1 (phospholipase C beta 1)
- Pln (phospholamban)
- Prkaca (protein kinase cAMP-activated catalytic subunit alpha)
- Prkar1a (protein kinase cAMP-dependent type I regulatory subunit alpha)
- Ryr2 (ryanodine receptor 2)
- Scn5a (sodium voltage-gated channel alpha subunit 5)
- Slc8a1 (solute carrier family 8 member A1)
- Snta1 (syntrophin alpha 1)
- Sntb1 (syntrophin beta 1)
- Sntb2 (syntrophin beta 2)
- Tnnc1 (troponin C1, slow skeletal and cardiac type)
- Tnnc2 (troponin C2, fast skeletal type)
- Tnni2 (troponin I2, fast skeletal type)
- Tnni3 (troponin I3, cardiac type)
- Tnnt1 (troponin T1, slow skeletal type)
- Tnnt3 (troponin T3, fast skeletal type)
- Tpm1 (tropomyosin 1)
- Tpm2 (tropomyosin 2)

Identifier: PW:0002298
Parent terms: is a fosphenytoin drug pathway
